Fatty acid biosynthesis - Terrisporobacter vanillatitrophus
KEGG pathway tvt00061
Organism: Terrisporobacter vanillatitrophus (Prokaryotes > Bacteria > Clostridia > Terrisporobacter)
Derived from the reference map by orthology, which does not show that the pathway is active here.
Only part of this genome's gene assignments is listed here.
Class: Metabolism > Lipid metabolism

Reactions
  Acetyl-[acyl-carrier protein] + Malonyl-[acyl-carrier protein] => Acetoacetyl-[acp]. Acetyl-[acyl-carrier protein] + Malonyl-[acyl-carrier protein] <=> Acetoacetyl-[acp] + CO2 + Acyl-carrier protein (R04355, EC 2.3.1.179). Catalysed by 3-oxoacyl-[acyl-carrier-protein] synthase II: fabF (TVTCOM_05520).
  Butyryl-[acp] + Malonyl-[acyl-carrier protein] => 3-Oxohexanoyl-[acp]. Butyryl-[acp] + Malonyl-[acyl-carrier protein] <=> 3-Oxohexanoyl-[acp] + CO2 + Acyl-carrier protein (R04952, EC 2.3.1.179). Catalysed by 3-oxoacyl-[acyl-carrier-protein] synthase II: fabF.
  Hexanoyl-[acp] + Malonyl-[acyl-carrier protein] => 3-Oxooctanoyl-[acp]. Hexanoyl-[acp] + Malonyl-[acyl-carrier protein] <=> 3-Oxooctanoyl-[acp] + CO2 + Acyl-carrier protein (R04957, EC 2.3.1.179). Catalysed by 3-oxoacyl-[acyl-carrier-protein] synthase II: fabF.
  Octanoyl-[acp] + Malonyl-[acyl-carrier protein] => 3-Oxodecanoyl-[acp]. Octanoyl-[acp] + Malonyl-[acyl-carrier protein] <=> 3-Oxodecanoyl-[acp] + CO2 + Acyl-carrier protein (R04960, EC 2.3.1.179). Catalysed by 3-oxoacyl-[acyl-carrier-protein] synthase II: fabF.
  Decanoyl-[acp] + Malonyl-[acyl-carrier protein] => 3-Oxododecanoyl-[acp]. Decanoyl-[acp] + Malonyl-[acyl-carrier protein] <=> 3-Oxododecanoyl-[acp] + CO2 + Acyl-carrier protein (R04963, EC 2.3.1.179). Catalysed by 3-oxoacyl-[acyl-carrier-protein] synthase II: fabF.
  Dodecanoyl-[acyl-carrier protein] + Malonyl-[acyl-carrier protein] => 3-Oxotetradecanoyl-[acp]. Dodecanoyl-[acyl-carrier protein] + Malonyl-[acyl-carrier protein] <=> 3-Oxotetradecanoyl-[acp] + CO2 + Acyl-carrier protein (R04726, EC 2.3.1.179). Catalysed by 3-oxoacyl-[acyl-carrier-protein] synthase II: fabF.
  Tetradecanoyl-[acp] + Malonyl-[acyl-carrier protein] => 3-Oxohexadecanoyl-[acp]. Tetradecanoyl-[acp] + Malonyl-[acyl-carrier protein] <=> 3-Oxohexadecanoyl-[acp] + CO2 + Acyl-carrier protein (R04968, EC 2.3.1.179). Catalysed by 3-oxoacyl-[acyl-carrier-protein] synthase II: fabF.
  Acetyl-CoA <=> Malonyl-CoA. ATP + Acetyl-CoA + HCO3- <=> ADP + Orthophosphate + Malonyl-CoA (R00742, EC 6.4.1.2). Catalysed by acetyl-CoA carboxylase, biotin carboxylase subunit: accC_1 (TVTCOM_05550), accC_2 (TVTCOM_29850); acetyl-CoA carboxylase carboxyl transferase subunit beta: accD (TVTCOM_05560).
  Acetyl-CoA + Malonyl-[acyl-carrier protein] => Acetoacetyl-[acp]. Acetyl-CoA + Malonyl-[acyl-carrier protein] <=> Acetoacetyl-[acp] + CoA + CO2 (R10707, EC 2.3.1.180). Catalysed by 3-oxoacyl-[acyl-carrier-protein] synthase III: fabH (TVTCOM_05470).
  Acyl-[acyl-carrier protein] + Malonyl-[acyl-carrier protein] => 3-Oxoacyl-[acyl-carrier protein]. Acyl-[acyl-carrier protein] + Malonyl-[acyl-carrier protein] <=> 3-Oxoacyl-[acyl-carrier protein] + CO2 + Acyl-carrier protein (R02768, EC 2.3.1.179). Catalysed by 3-oxoacyl-[acyl-carrier-protein] synthase II: fabF.
  Hexadecanoyl-[acp] + Malonyl-[acyl-carrier protein] => 3-Oxostearoyl-[acp]. Hexadecanoyl-[acp] + Malonyl-[acyl-carrier protein] <=> 3-Oxostearoyl-[acp] + Acyl-carrier protein + CO2 (R07762, EC 2.3.1.179). Catalysed by 3-oxoacyl-[acyl-carrier-protein] synthase II: fabF.

Modules complete in this genome
  Fatty acid biosynthesis, elongation (M00083)
